Organism: Cucumis sativus
Source: MapMan bin assignment (MapMan store resource 536)

Genes assigned to this bin (1):
- csav3_4g000840

MapMan bin: Solute transport > carrier-mediated transport > CDF superfamily > CaCA family > magnesium cation:proton antiporter (MHX)
Identifier: 24.2.9.1.3
Parent bin: Solute transport > carrier-mediated transport > CDF superfamily > CaCA family
